Phosphonate and phosphinate metabolism in Zygosaccharomyces rouxii
Subsystem of Zygosaccharomyces_rouxii (Yeast-Species-GEMs, models), a genome-scale metabolic model of Zygosaccharomyces rouxii. It holds 18 reactions and 4 genes.

1. choline phosphate cytididyltransferase, EC 2.7.7.15
   choline phosphate + CTP + H+ -> CDP-choline + diphosphate  (cytoplasm)
   Genes: PCT1
   KEGG R01890; MetaNetX MNXR96686

2. phosphoethanolamine cytidyltransferase, EC 2.7.7.14
   CTP + H+ + O-phosphoethanolamine -> CDP-ethanolamine + diphosphate  (cytoplasm)
   Genes: ECT1
   KEGG R02038; MetaNetX MNXR102498

3. ethanolaminephosphotransferase (1-16:0, 2-16:1), ER membrane, EC 2.7.8.1, 2.7.8.2
   diglyceride (1-16:0, 2-16:1) + CDP-ethanolamine -> H+ + CMP + phosphatidylethanolamine (1-16:0, 2-16:1)  (endoplasmic reticulum membrane)
   Genes: EPT1

4. ethanolaminephosphotransferase (1-16:1, 2-16:1), ER membrane, EC 2.7.8.1, 2.7.8.2
   diglyceride (1-16:1, 2-16:1) + CDP-ethanolamine -> H+ + CMP + phosphatidylethanolamine (1-16:1, 2-16:1)  (endoplasmic reticulum membrane)
   Genes: EPT1

5. ethanolaminephosphotransferase (1-18:0, 2-16:1), ER membrane, EC 2.7.8.1, 2.7.8.2
   diglyceride (1-18:0, 2-16:1) + CDP-ethanolamine -> H+ + CMP + phosphatidylethanolamine (1-18:0, 2-16:1)  (endoplasmic reticulum membrane)
   Genes: EPT1

6. ethanolaminephosphotransferase (1-18:1, 2-16:1), ER membrane, EC 2.7.8.1, 2.7.8.2
   diglyceride (1-18:1, 2-16:1) + CDP-ethanolamine -> H+ + CMP + phosphatidylethanolamine (1-18:1, 2-16:1)  (endoplasmic reticulum membrane)
   Genes: EPT1

7. ethanolaminephosphotransferase (1-16:0, 2-18:1), ER membrane, EC 2.7.8.1, 2.7.8.2
   diglyceride (1-16:0, 2-18:1) + CDP-ethanolamine -> H+ + CMP + phosphatidylethanolamine (1-16:0, 2-18:1)  (endoplasmic reticulum membrane)
   Genes: EPT1

8. ethanolaminephosphotransferase (1-16:1, 2-18:1), ER membrane, EC 2.7.8.1, 2.7.8.2
   diglyceride (1-16:1, 2-18:1) + CDP-ethanolamine -> H+ + CMP + phosphatidylethanolamine (1-16:1, 2-18:1)  (endoplasmic reticulum membrane)
   Genes: EPT1

9. ethanolaminephosphotransferase (1-18:0, 2-18:1), ER membrane, EC 2.7.8.1, 2.7.8.2
   diglyceride (1-18:0, 2-18:1) + CDP-ethanolamine -> H+ + CMP + phosphatidylethanolamine (1-18:0, 2-18:1)  (endoplasmic reticulum membrane)
   Genes: EPT1

10. ethanolaminephosphotransferase (1-18:1, 2-18:1), ER membrane, EC 2.7.8.1, 2.7.8.2
   diglyceride (1-18:1, 2-18:1) + CDP-ethanolamine -> H+ + CMP + phosphatidylethanolamine (1-18:1, 2-18:1)  (endoplasmic reticulum membrane)
   Genes: EPT1

11. cholinephosphotransferase (1-16:0, 2-16:1), ER membrane, EC 2.7.8.1, 2.7.8.2
   diglyceride (1-16:0, 2-16:1) + CDP-choline -> H+ + CMP + phosphatidylcholine (1-16:0, 2-16:1)  (endoplasmic reticulum membrane)
   Genes: EPT1 or CPT1

12. cholinephosphotransferase (1-16:1, 2-16:1), ER membrane, EC 2.7.8.1, 2.7.8.2
   diglyceride (1-16:1, 2-16:1) + CDP-choline -> H+ + CMP + phosphatidylcholine (1-16:1, 2-16:1)  (endoplasmic reticulum membrane)
   Genes: EPT1 or CPT1

13. cholinephosphotransferase (1-18:0, 2-16:1), ER membrane, EC 2.7.8.1, 2.7.8.2
   diglyceride (1-18:0, 2-16:1) + CDP-choline -> H+ + CMP + phosphatidylcholine (1-18:0, 2-16:1)  (endoplasmic reticulum membrane)
   Genes: EPT1 or CPT1

14. cholinephosphotransferase (1-18:1, 2-16:1), ER membrane, EC 2.7.8.1, 2.7.8.2
   diglyceride (1-18:1, 2-16:1) + CDP-choline -> H+ + CMP + phosphatidylcholine (1-18:1, 2-16:1)  (endoplasmic reticulum membrane)
   Genes: EPT1 or CPT1

15. cholinephosphotransferase (1-16:0, 2-18:1), ER membrane, EC 2.7.8.1, 2.7.8.2
   diglyceride (1-16:0, 2-18:1) + CDP-choline -> H+ + CMP + phosphatidylcholine (1-16:0, 2-18:1)  (endoplasmic reticulum membrane)
   Genes: EPT1 or CPT1

16. cholinephosphotransferase (1-16:1, 2-18:1), ER membrane, EC 2.7.8.1, 2.7.8.2
   diglyceride (1-16:1, 2-18:1) + CDP-choline -> H+ + CMP + phosphatidylcholine (1-16:1, 2-18:1)  (endoplasmic reticulum membrane)
   Genes: EPT1 or CPT1

17. cholinephosphotransferase (1-18:0, 2-18:1), ER membrane, EC 2.7.8.1, 2.7.8.2
   diglyceride (1-18:0, 2-18:1) + CDP-choline -> H+ + CMP + phosphatidylcholine (1-18:0, 2-18:1)  (endoplasmic reticulum membrane)
   Genes: EPT1 or CPT1

18. cholinephosphotransferase (1-18:1, 2-18:1), ER membrane, EC 2.7.8.1, 2.7.8.2
   diglyceride (1-18:1, 2-18:1) + CDP-choline -> H+ + CMP + phosphatidylcholine (1-18:1, 2-18:1)  (endoplasmic reticulum membrane)
   Genes: EPT1 or CPT1

Genes: PCT1, ECT1, EPT1, CPT1